A KEGG organism pathway
Organism: Arthrobacter woluwensis (Prokaryotes > Bacteria > Actinomycetota > Arthrobacter)
Genes are placed on KEGG's reference pathway by orthology. The organism may not use every step.
Only part of this genome's gene assignments is listed here.

[Reactions]
- 4-Methyl-2-oxopentanoate + Thiamin diphosphate => 3-Methyl-1-hydroxybutyl-ThPP. 4-Methyl-2-oxopentanoate + Thiamin diphosphate <=> 3-Methyl-1-hydroxybutyl-ThPP + CO2 (R07601, EC 1.2.4.4). Catalysed by 2-oxoisovalerate dehydrogenase E1 component subunit alpha: pdhA (G8758_02470), pdhA (G8758_03365), pdhA (G8758_13460); 2-oxoisovalerate dehydrogenase E1 component subunit beta: G8758_02475, G8758_13455.
- 3-Methyl-1-hydroxybutyl-ThPP + Enzyme N6-(lipoyl)lysine <=> [Dihydrolipoyllysine-residue (2-methylpropanoyl)transferase] S-(3-methylbutanoyl)dihydrolipoyllysine + Thiamin diphosphate (R07602, EC 1.2.4.4). Catalysed by 2-oxoisovalerate dehydrogenase E1 component subunit alpha: pdhA; 2-oxoisovalerate dehydrogenase E1 component subunit beta: G8758_02475, G8758_13455.
- [Dihydrolipoyllysine-residue (2-methylpropanoyl)transferase] S-(3-methylbutanoyl)dihydrolipoyllysine => 3-Methylbutanoyl-CoA + Enzyme N6-(dihydrolipoyl)lysine. 3-Methylbutanoyl-CoA + Enzyme N6-(dihydrolipoyl)lysine <=> CoA + [Dihydrolipoyllysine-residue (2-methylpropanoyl)transferase] S-(3-methylbutanoyl)dihydrolipoyllysine (R04097, EC 2.3.1.168). Catalysed by 2-oxoisovalerate dehydrogenase E2 component (dihydrolipoyl transacylase): G8758_02480.
- Enzyme N6-(dihydrolipoyl)lysine => Enzyme N6-(lipoyl)lysine. Enzyme N6-(dihydrolipoyl)lysine + NAD+ <=> Enzyme N6-(lipoyl)lysine + NADH + H+ (R07618, EC 1.8.1.4). Catalysed by dihydrolipoyl dehydrogenase: lpdA (G8758_04080).
- 3-Methylcrotonyl-CoA => 3-Methylglutaconyl-CoA. ATP + 3-Methylcrotonyl-CoA + HCO3- <=> ADP + Orthophosphate + 3-Methylglutaconyl-CoA (R04138, EC 6.4.1.4). Catalysed by 3-methylcrotonyl-CoA carboxylase alpha subunit: G8758_02495.
- 3-Methyl-2-oxobutanoic acid + Thiamin diphosphate => 2-Methyl-1-hydroxypropyl-ThPP. 3-Methyl-2-oxobutanoic acid + Thiamin diphosphate <=> 2-Methyl-1-hydroxypropyl-ThPP + CO2 (R07599, EC 1.2.4.4). Catalysed by 2-oxoisovalerate dehydrogenase E1 component subunit alpha: pdhA; 2-oxoisovalerate dehydrogenase E1 component subunit beta: G8758_02475, G8758_13455.
- 2-Methyl-1-hydroxypropyl-ThPP + Enzyme N6-(lipoyl)lysine <=> [Dihydrolipoyllysine-residue (2-methylpropanoyl)transferase] S-(2-methylpropanoyl)dihydrolipoyllysine + Thiamin diphosphate (R07600, EC 1.2.4.4). Catalysed by 2-oxoisovalerate dehydrogenase E1 component subunit alpha: pdhA; 2-oxoisovalerate dehydrogenase E1 component subunit beta: G8758_02475, G8758_13455.
- (S)-3-Methyl-2-oxopentanoic acid + Thiamin diphosphate => 2-Methyl-1-hydroxybutyl-ThPP. (S)-3-Methyl-2-oxopentanoic acid + Thiamin diphosphate <=> 2-Methyl-1-hydroxybutyl-ThPP + CO2 (R07603, EC 1.2.4.4). Catalysed by 2-oxoisovalerate dehydrogenase E1 component subunit alpha: pdhA; 2-oxoisovalerate dehydrogenase E1 component subunit beta: G8758_02475, G8758_13455.
- Enzyme N6-(lipoyl)lysine + 2-Methyl-1-hydroxybutyl-ThPP => [Dihydrolipoyllysine-residue (2-methylpropanoyl)transferase] S-(2-methylbutanoyl)dihydrolipoyllysine + Thiamin diphosphate. 2-Methyl-1-hydroxybutyl-ThPP + Enzyme N6-(lipoyl)lysine <=> [Dihydrolipoyllysine-residue (2-methylpropanoyl)transferase] S-(2-methylbutanoyl)dihydrolipoyllysine + Thiamin diphosphate (R07604, EC 1.2.4.4). Catalysed by 2-oxoisovalerate dehydrogenase E1 component subunit alpha: pdhA; 2-oxoisovalerate dehydrogenase E1 component subunit beta: G8758_02475, G8758_13455.
- [Dihydrolipoyllysine-residue (2-methylpropanoyl)transferase] S-(2-methylbutanoyl)dihydrolipoyllysine => (S)-2-Methylbutanoyl-CoA + Enzyme N6-(dihydrolipoyl)lysine. (S)-2-Methylbutanoyl-CoA + Enzyme N6-(dihydrolipoyl)lysine <=> CoA + [Dihydrolipoyllysine-residue (2-methylpropanoyl)transferase] S-(2-methylbutanoyl)dihydrolipoyllysine (R03174, EC 2.3.1.168). Catalysed by 2-oxoisovalerate dehydrogenase E2 component (dihydrolipoyl transacylase): G8758_02480.
- 2-Methylbut-2-enoyl-CoA => (2S,3S)-3-Hydroxy-2-methylbutanoyl-CoA. (2S,3S)-3-Hydroxy-2-methylbutanoyl-CoA <=> 2-Methylbut-2-enoyl-CoA + H2O (R04204, EC 4.2.1.17). Catalysed by enoyl-CoA hydratase: G8758_15755.
- 2-Methylacetoacetyl-CoA => Propanoyl-CoA + Acetyl-CoA. Propanoyl-CoA + Acetyl-CoA <=> CoA + 2-Methylacetoacetyl-CoA (R00927, EC 2.3.1.16). Catalysed by acetyl-CoA acyltransferase: G8758_05730.
- Acetyl-CoA <=> Acetoacetyl-CoA. 2 Acetyl-CoA <=> CoA + Acetoacetyl-CoA (R00238, EC 2.3.1.16, 2.3.1.9). Catalysed by acetyl-CoA C-acetyltransferase: G8758_05900; acetyl-CoA acyltransferase: G8758_05730.
- [Dihydrolipoyllysine-residue (2-methylpropanoyl)transferase] S-(2-methylpropanoyl)dihydrolipoyllysine => 2-Methylpropanoyl-CoA + Enzyme N6-(dihydrolipoyl)lysine. 2-Methylpropanoyl-CoA + Enzyme N6-(dihydrolipoyl)lysine <=> CoA + [Dihydrolipoyllysine-residue (2-methylpropanoyl)transferase] S-(2-methylpropanoyl)dihydrolipoyllysine (R02662, EC 2.3.1.168). Catalysed by 2-oxoisovalerate dehydrogenase E2 component (dihydrolipoyl transacylase): G8758_02480.
- 2-Methylprop-2-enoyl-CoA => (S)-3-Hydroxyisobutyryl-CoA. 2-Methylprop-2-enoyl-CoA + H2O <=> (S)-3-Hydroxyisobutyryl-CoA (R04224, EC 4.2.1.17). Catalysed by enoyl-CoA hydratase: G8758_15755.
- 3-Methylcrotonyl-CoA <=> 3-Hydroxyisovaleryl-CoA. 3-Hydroxyisovaleryl-CoA <=> 3-Methylcrotonyl-CoA + H2O (R04137, EC 4.2.1.17). Catalysed by enoyl-CoA hydratase: G8758_15755.
- 2-Methyl-3-oxopropanoate => Propanoyl-CoA. 2-Methyl-3-oxopropanoate + CoA + NAD+ <=> Propanoyl-CoA + CO2 + NADH + H+ (R00922, EC 1.2.1.27). Catalysed by malonate-semialdehyde dehydrogenase (acetylating) / methylmalonate-semialdehyde dehydrogenase: G8758_14555.
- L-3-Aminoisobutanoate <=> (S)-Methylmalonate semialdehyde. L-3-Aminoisobutanoate + 2-Oxoglutarate <=> (S)-Methylmalonate semialdehyde + L-Glutamate (R04188, EC 2.6.1.22). Catalysed by 4-aminobutyrate aminotransferase / (S)-3-amino-2-methylpropionate transaminase / 5-aminovalerate transaminase: gabT (G8758_10735).

Name of this pathway: Valine, leucine and isoleucine degradation - Arthrobacter woluwensis
KEGG pathway aww00280
Class: Metabolism > Amino acid metabolism
